Organism: Yimella lutea. Proteins placed by automatic annotation (unreviewed entries).

Sub-pathway: 1,4-dihydroxy-2-naphthoate from chorismate
Step 2 of 7: 2-succinyl-5-enolpyruvyl-6-hydroxy-3-cyclohexene-1-carboxylic-acid synthase (EC 2.2.1.9). Genes: menD (FB459_0888, A0A542EDU4)
  isochorismate + 2-oxoglutarate + H(+) = 5-enolpyruvoyl-6-hydroxy-2-succinyl-cyclohex-3-ene-1-carboxylate + CO2 [RHEA:25593]
Step 4 of 7: o-succinylbenzoate synthase (EC 4.2.1.113). Genes: menC (FB459_0866, A0A542EDP9)
  (1R,6R)-6-hydroxy-2-succinyl-cyclohexa-2,4-diene-1-carboxylate = 2-succinylbenzoate + H2O [RHEA:10196]
Step 6 of 7: 1,4-dihydroxy-2-naphthoyl-CoA synthase (EC 4.1.3.36). Genes: menB (FB459_0867, A0A542EDS3)
  2-succinylbenzoyl-CoA + H(+) = 1,4-dihydroxy-2-naphthoyl-CoA + H2O [RHEA:26562]

Pathway: 1,4-dihydroxy-2-naphthoate biosynthesis (quinol/quinone metabolism) in Yimella lutea.
